Metabolic network rhea_DICTD of Dictyoglomus turgidum (strain DSM 6724 / Z-1310): one group of reactions.

- ATP phosphoribosyltransferase: diphosphate + 1-(5-phospho-beta-D-ribosyl)-ATP <=> 5-phospho-alpha-D-ribose 1-diphosphate + ATP [generic compartment 1]. Genes: Dtur_1120
- purine-nucleoside phosphorylase: alpha-D-ribose 1-phosphate + a purine nucleobase <=> a purine D-ribonucleoside + phosphate [generic compartment 1]. Genes: Dtur_0928
- tRNA-guanosine(34) preQ1 transglycosylase: guanosine(34) in tRNA + 7-aminomethyl-7-carbaguanine <=> 7-aminomethyl-7-carbaguanosine(34) in tRNA + guanine [generic compartment 1]. Genes: Dtur_1606
- anthranilate phosphoribosyltransferase: diphosphate + N-(5-phospho-beta-D-ribosyl)anthranilate <=> 5-phospho-alpha-D-ribose 1-diphosphate + anthranilate [generic compartment 1]. Genes: Dtur_0692
- undecaprenyldiphospho-muramoylpentapeptide beta-N-acetylglucosaminyltransferase: UDP + di-trans,octa-cis-undecaprenyl diphospho-[N-acetyl-alpha-D-glucosaminyl-(1->4)]-N-acetyl-alpha-D-muramoyl-L-alanyl-D-glutamyl-meso-2,6-diaminopimeloyl-D-alanyl-D-alanine + H(+) <=> UDP-N-acetyl-alpha-D-glucosamine + di-trans,octa-cis-undecaprenyl diphospho-N-acetyl-alpha-D-muramoyl-L-alanyl-D-glutamyl-meso-2,6-diaminopimeloyl-D-alanyl-D-alanine [generic compartment 1]. Genes: Dtur_1247
- uracil phosphoribosyltransferase: diphosphate + UMP <=> 5-phospho-alpha-D-ribose 1-diphosphate + uracil [generic compartment 1]. Genes: Dtur_0811

Group: Transferases: glycosyltransferases (EC 2.4)
